Organism: Homo sapiens
Evidence: text mining, prediction, high-throughput screens or automatic expansion of pathway diagrams; not curated as such by hand

Text-mined or predicted regulation:
Transcription factors without a cited paper, each regulates transcription of [this gene product]: GATA3, HNF4A [PAZAR, DoRothEA confidence D]; SREBF1 [ReMap, DoRothEA confidence D]

Target: PQBP1
Identifier: O60828
Protein name: Polyglutamine-binding protein 1